EMBL GEMs Sporomusa ovata DSM 2662: Transport, extracellular
Organism: Sporomusa ovata DSM 2662
36 reactions and 25 genes.
The model file names no subsystems; reactions are grouped by the subsystem or pathway that their identifiers have in BiGG, VMH, KEGG or MetaCyc, so a group may be only a fragment of its pathway.

reaction | equation | compartment | EC | gene rule | PMID
4 aminobutyrate reversible transport in via proton symport | 4-Aminobutanoate [extracellular space] + H+ [extracellular space] ⇌ 4-Aminobutanoate [cytosol] + H+ [cytosol] | several | - | WP_021168535.1 | -
Acetaldehyde reversible transport | Acetaldehyde [extracellular space] ⇌ Acetaldehyde [cytosol] | several | - | none (spontaneous) | -
N-acetylneuraminate proton symport | N-Acetylneuraminate [extracellular space] + H+ [extracellular space] → N-Acetylneuraminate [cytosol] + H+ [cytosol] | several | - | WP_051171729.1 | -
Adenine transport in via proton symport | Adenine [extracellular space] + H+ [extracellular space] → Adenine [cytosol] + H+ [cytosol] | several | - | WP_021166675.1 | -
2 oxoglutarate reversible transport via symport | 2-Oxoglutarate [extracellular space] + H+ [extracellular space] ⇌ 2-Oxoglutarate [cytosol] + H+ [cytosol] | several | - | WP_021169593.1 | -
L alanine reversible transport via proton symport | L-Alanine [extracellular space] + H+ [extracellular space] ⇌ L-Alanine [cytosol] + H+ [cytosol] | several | - | WP_021168374.1 | -
Alanine-Sodium symporter | L-Alanine [extracellular space] + Sodium [extracellular space] → L-Alanine [cytosol] + Sodium [cytosol] | several | - | WP_021168374.1 | -
L arganine reversible transport via proton symport | L-Arginine [extracellular space] + H+ [extracellular space] → L-Arginine [cytosol] + H+ [cytosol] | several | - | WP_051171455.1 | -
ARGtiDF | L-Arginine [extracellular space] ⇌ L-Arginine [cytosol] | several | - | WP_021169681.1 | -
Benzoate transport (diffusion) | Benzoate [extracellular space] ⇌ Benzoate [cytosol] | several | - | none (spontaneous) | -
CO2 transporter via diffusion | CO2 [extracellular space] ⇌ CO2 [cytosol] | several | - | none (spontaneous) | -
Carnitine/butyrobetaine antiporter | Gamma-butyrobetaine [cytosol] + L-Carnitine [extracellular space] → L-Carnitine [cytosol] + Gamma-butyrobetaine [extracellular space] | several | - | WP_021167860.1 | -
D lactate transport via proton symport | H+ [extracellular space] + D-Lactate [extracellular space] ⇌ H+ [cytosol] + D-Lactate [cytosol] | several | - | WP_028972165.1 | -
Ethanolamine transport via diffusion  extracellular | Ethanolamine [extracellular space] ⇌ Ethanolamine [cytosol] | several | - | WP_021166781.1 | -
D-glucose transport in via proton symport | D-Glucose [extracellular space] + H+ [extracellular space] → D-Glucose [cytosol] + H+ [cytosol] | several | - | WP_021167991.1 | -
Glycolate transport via proton symport, reversible | Glycolate [extracellular space] + H+ [extracellular space] ⇌ Glycolate [cytosol] + H+ [cytosol] | several | - | WP_021169477.1 or WP_028972165.1 | -
Glycine reversible transport via proton symport | Glycine [extracellular space] + H+ [extracellular space] ⇌ Glycine [cytosol] + H+ [cytosol] | several | - | WP_021168374.1 | -
Guanine reversible transport via proton symport | Guanine [extracellular space] + H+ [extracellular space] → Guanine [cytosol] + H+ [cytosol] | several | - | WP_021166675.1 or WP_021166889.1 | -
H2O transport via diffusion | H2O [extracellular space] ⇌ H2O [cytosol] | several | - | none (spontaneous) | -
H2St | Hydrogen sulfide [extracellular space] ⇌ Hydrogen sulfide [cytosol] | several | - | none (spontaneous) | -
Hypoxanthine reversible transport via proton symport | H+ [extracellular space] + Hypoxanthine [extracellular space] → H+ [cytosol] + Hypoxanthine [cytosol] | several | - | WP_021166889.1 | -
Potassium reversible transport  via proton symport | H+ [extracellular space] + Potassium [extracellular space] → H+ [cytosol] + Potassium [cytosol] | several | - | WP_021169979.1 or (WP_021169978.1 and WP_021169979.1) | -
L lactate reversible transport via proton symport | H+ [extracellular space] + L-Lactate [extracellular space] ⇌ H+ [cytosol] + L-Lactate [cytosol] | several | - | WP_021168941.1 or WP_021169477.1 or WP_028972165.1 | -
LYStiDF | L-Lysine [extracellular space] ⇌ L-Lysine [cytosol] | several | - | WP_021169681.1 | -
D mannose transport in via proton symport | H+ [extracellular space] + D-Mannose [extracellular space] → H+ [cytosol] + D-Mannose [cytosol] | several | - | WP_021167991.1 | -
Ammonia reversible transport | Ammonium [extracellular space] ⇌ Ammonium [cytosol] | several | - | WP_021167833.1 or WP_021169418.1 (can also be spontaneous) | -
O2 transport  diffusion | O2 [extracellular space] ⇌ O2 [cytosol] | several | - | none (spontaneous) | -
Ornithine transport via diffusion | Ornithine [extracellular space] ⇌ Ornithine [cytosol] | several | - | WP_021169681.1 | -
Phosphate reversible transport via symport | H+ [extracellular space] + Phosphate [extracellular space] ⇌ H+ [cytosol] + Phosphate [cytosol] | several | - | WP_021168573.1 | -
Pantothenate sodium symporter | Sodium [extracellular space] + (R)-Pantothenate [extracellular space] ⇌ Sodium [cytosol] + (R)-Pantothenate [cytosol] | several | - | WP_021167077.1 | -
L proline reversible transport via proton symport | H+ [extracellular space] + L-Proline [extracellular space] ⇌ H+ [cytosol] + L-Proline [cytosol] | several | - | WP_021169390.1 or WP_028972099.1 | -
Na+/Proline-L symporter | Sodium [extracellular space] + L-Proline [extracellular space] → Sodium [cytosol] + L-Proline [cytosol] | several | - | WP_021167712.1 or WP_021169390.1 | -
Spermidine transport out via proton antiport | Spermidine [cytosol] + H+ [extracellular space] → H+ [cytosol] + Spermidine [extracellular space] | several | - | WP_021166832.1 | -
Succinate transport via proton symport | H+ [extracellular space] + Succinate [extracellular space] ⇌ H+ [cytosol] + Succinate [cytosol] | several | - | WP_021169593.1 | -
Xanthine reversible transport | Xanthine [extracellular space] ⇌ Xanthine [cytosol] | several | - | WP_021169388.1 | -
Xanthosine transport in via proton symport | H+ [extracellular space] + Xanthosine [extracellular space] ⇌ H+ [cytosol] + Xanthosine [cytosol] | several | - | - | -